# Vesicle trafficking > multi-pathway trafficking regulation > vesicle tethering > TRAPP-III-complex-specific components

Organism: Physcomitrium patens
Source: MapMan bin assignment (MapMan store resource 542)

Vesicle trafficking > multi-pathway trafficking regulation > vesicle tethering > TRAPP-III-complex-specific components > component TRAPPC8/TRS85 (1):
- pp3c6_8810v3.1

Vesicle trafficking > multi-pathway trafficking regulation > vesicle tethering > TRAPP-III-complex-specific components > component TRAPPC11 (1):
pp3c17_22570v3.1

Vesicle trafficking > multi-pathway trafficking regulation > vesicle tethering > TRAPP-III-complex-specific components > component TRAPPC12 (4):
pp3c10_9400v3.1, pp3c14_5890v3.1, pp3c19_5060v3.1, pp3c22_3810v3.1

Identifier: 22.5.2.7
Parent bin: Vesicle trafficking > multi-pathway trafficking regulation > vesicle tethering
Child terms with annotated genes: Vesicle trafficking > multi-pathway trafficking regulation > vesicle tethering > TRAPP-III-complex-specific components > component TRAPPC8/TRS85 (1); Vesicle trafficking > multi-pathway trafficking regulation > vesicle tethering > TRAPP-III-complex-specific components > component TRAPPC11 (1); Vesicle trafficking > multi-pathway trafficking regulation > vesicle tethering > TRAPP-III-complex-specific components > component TRAPPC12 (4)
